A KEGG organism pathway
Organism: Shigella sonnei Ss046 (Prokaryotes > Bacteria > Enterobacteria > Shigella)
Projected from a reference pathway through KEGG orthologs, so not all of it need apply to this organism.

Reaction sequence 1:
1. alpha-D-Glucose => alpha-D-Glucose 6-phosphate. ATP + alpha-D-Glucose <=> ADP + alpha-D-Glucose 6-phosphate (R01786, EC 2.7.1.2). Catalysed by glucokinase: glk (SSON_2480).
2. alpha-D-Glucose 6-phosphate <=> D-Fructose 6-phosphate (R13199, EC 5.3.1.9). Catalysed by glucose-6-phosphate isomerase: pgi (SSON_4203).
3. D-Fructose 6-phosphate => D-Fructose 1,6-bisphosphate. ATP + D-Fructose 6-phosphate <=> ADP + D-Fructose 1,6-bisphosphate (R00756, EC 2.7.1.11). Catalysed by 6-phosphofructokinase 1: pfkA (SSON_4085); 6-phosphofructokinase 2: pfkB (SSON_1434).
4. D-Fructose 1,6-bisphosphate <=> Glycerone phosphate + D-Glyceraldehyde 3-phosphate (R01068, EC 4.1.2.13). Catalysed by fructose-bisphosphate aldolase, class II: fba (SSON_3077); fructose-bisphosphate aldolase, class I: SSON_2145.
5. Glycerone phosphate <=> D-Glyceraldehyde 3-phosphate. D-Glyceraldehyde 3-phosphate <=> Glycerone phosphate (R01015, EC 5.3.1.1). Catalysed by triosephosphate isomerase (TIM): tpiA (SSON_4088).
6. D-Glyceraldehyde 3-phosphate <=> 3-Phospho-D-glyceroyl phosphate. D-Glyceraldehyde 3-phosphate + Orthophosphate + NAD+ <=> 3-Phospho-D-glyceroyl phosphate + NADH + H+ (R01061, EC 1.2.1.12). Catalysed by glyceraldehyde 3-phosphate dehydrogenase (phosphorylating): gapA (SSON_1384), gapC (SSON_1725).
7. 3-Phospho-D-glyceroyl phosphate <=> 3-Phospho-D-glycerate. ATP + 3-Phospho-D-glycerate <=> ADP + 3-Phospho-D-glyceroyl phosphate (R01512, EC 2.7.2.3). Catalysed by phosphoglycerate kinase: pgk (SSON_3078).
8. 3-Phospho-D-glycerate <=> 2-Phospho-D-glycerate. 2-Phospho-D-glycerate <=> 3-Phospho-D-glycerate (R01518, EC 5.4.2.11, 5.4.2.12). Catalysed by 2,3-bisphosphoglycerate-dependent phosphoglycerate mutase: gpmA (SSON_0707); 2,3-bisphosphoglycerate-independent phosphoglycerate mutase: yibO (SSON_3793); 2,3-bisphosphoglycerate-dependent phosphoglycerate mutase: gpmB (SSON_4545).
9. 2-Phospho-D-glycerate <=> Phosphoenolpyruvate. 2-Phospho-D-glycerate <=> Phosphoenolpyruvate + H2O (R00658, EC 4.2.1.11). Catalysed by enolase 1/2/3: eno (SSON_2936).
10. Phosphoenolpyruvate => Pyruvate. ATP + Pyruvate <=> ADP + Phosphoenolpyruvate (R00200, EC 2.7.1.40). Catalysed by pyruvate kinase: pykF (SSON_1480), pykA (SSON_1294).

Reaction sequence 2:
1. Oxaloacetate => Phosphoenolpyruvate. ATP + Oxaloacetate <=> ADP + Phosphoenolpyruvate + CO2 (R00341, EC 4.1.1.49). Catalysed by phosphoenolpyruvate carboxykinase (ATP): pckA (SSON_3534).
2. Phosphoenolpyruvate <=> 2-Phospho-D-glycerate. Reaction R00658 (eno), as in step 9 of reaction sequence 1.
3. 2-Phospho-D-glycerate <=> 3-Phospho-D-glycerate. Reaction R01518 (gpmA, yibO, gpmB), as in step 8 of reaction sequence 1.
4. 3-Phospho-D-glycerate <=> 3-Phospho-D-glyceroyl phosphate. Reaction R01512 (pgk), as in step 7 of reaction sequence 1.
5. 3-Phospho-D-glyceroyl phosphate <=> D-Glyceraldehyde 3-phosphate. Reaction R01061 (gapA, gapC), as in step 6 of reaction sequence 1.
6. D-Glyceraldehyde 3-phosphate <=> Glycerone phosphate. Reaction R01015 (tpiA), as in step 5 of reaction sequence 1.
7. Glycerone phosphate + D-Glyceraldehyde 3-phosphate <=> D-Fructose 1,6-bisphosphate. Reaction R01068 (fba, SSON_2145), as in step 4 of reaction sequence 1.
8. D-Fructose 1,6-bisphosphate => D-Fructose 6-phosphate. D-Fructose 1,6-bisphosphate + H2O <=> D-Fructose 6-phosphate + Orthophosphate (R00762, EC 3.1.3.11). Catalysed by fructose-1,6-bisphosphatase II: glpX (SSON_4094); fructose-1,6-bisphosphatase I: fbp (SSON_4413).

Reaction sequence 3:
1. Pyruvate + Thiamin diphosphate => 2-(alpha-Hydroxyethyl)thiamine diphosphate. Pyruvate + Thiamin diphosphate <=> 2-(alpha-Hydroxyethyl)thiamine diphosphate + CO2 (R00014, EC 1.2.4.1). Catalysed by pyruvate dehydrogenase E1 component: aceE (SSON_0122).
2. 2-(alpha-Hydroxyethyl)thiamine diphosphate + Enzyme N6-(lipoyl)lysine <=> [Dihydrolipoyllysine-residue acetyltransferase] S-acetyldihydrolipoyllysine + Thiamin diphosphate (R03270, EC 1.2.4.1). Catalysed by pyruvate dehydrogenase E1 component: aceE.
3. [Dihydrolipoyllysine-residue acetyltransferase] S-acetyldihydrolipoyllysine <=> Acetyl-CoA + Enzyme N6-(dihydrolipoyl)lysine. Acetyl-CoA + Enzyme N6-(dihydrolipoyl)lysine <=> CoA + [Dihydrolipoyllysine-residue acetyltransferase] S-acetyldihydrolipoyllysine (R02569, EC 2.3.1.12). Catalysed by pyruvate dehydrogenase E2 component (dihydrolipoyllysine-residue acetyltransferase): aceF (SSON_0123).
* Alternative to steps 1-3: Pyruvate => Acetyl-CoA. Pyruvate + CoA + NAD+ <=> Acetyl-CoA + CO2 + NADH + H+ (R00209, EC 1.2.1.104). Catalysed by pyruvate dehydrogenase E1 component: aceE; dihydrolipoyl dehydrogenase: lpdA (SSON_0124); pyruvate dehydrogenase E2 component (dihydrolipoyllysine-residue acetyltransferase): aceF. Alternatively: 2 Reduced ferredoxin + Acetyl-CoA + CO2 + 2 H+ <=> 2 Oxidized ferredoxin + Pyruvate + CoA (R01196, EC 1.2.7.1). Catalysed by pyruvate-ferredoxin/flavodoxin oxidoreductase: ydbK (SSON_1747). Alternatively: Pyruvate + CoA + Oxidized flavodoxin <=> Acetyl-CoA + CO2 + Reduced flavodoxin (R10866, EC 1.2.8.1). Catalysed by pyruvate-ferredoxin/flavodoxin oxidoreductase: ydbK.
4. Enzyme N6-(dihydrolipoyl)lysine <=> Enzyme N6-(lipoyl)lysine. Enzyme N6-(dihydrolipoyl)lysine + NAD+ <=> Enzyme N6-(lipoyl)lysine + NADH + H+ (R07618, EC 1.8.1.4). Catalysed by dihydrolipoyl dehydrogenase: lpdA.

Further reactions:
* alpha-D-Glucose <=> beta-D-Glucose (R01602, EC 5.1.3.3). Catalysed by aldose 1-epimerase: galM (SSON_0708), yphB (SSON_2627), SSON_4053.
* beta-D-Glucose => beta-D-Glucose 6-phosphate. ATP + beta-D-Glucose <=> ADP + beta-D-Glucose 6-phosphate (R01600, EC 2.7.1.2). Catalysed by glucokinase: glk.
* alpha-D-Glucose 6-phosphate <=> beta-D-Glucose 6-phosphate (R02739, EC 5.1.3.15, 5.3.1.9). Catalysed by glucose-6-phosphate 1-epimerase: yeaD (SSON_1382); glucose-6-phosphate isomerase: pgi.
* alpha-D-Glucose 6-phosphate <=> beta-D-Fructose 6-phosphate (R02740, EC 5.3.1.9). Catalysed by glucose-6-phosphate isomerase: pgi.
* Pyruvate <=> Phosphoenolpyruvate. ATP + Pyruvate + H2O <=> AMP + Phosphoenolpyruvate + Orthophosphate (R00199, EC 2.7.9.2). Catalysed by pyruvate, water dikinase: ppsA (SSON_1457).
* Acetate => Acetyl-CoA. ATP + Acetate + CoA <=> AMP + Diphosphate + Acetyl-CoA (R00235, EC 6.2.1.1). Catalysed by acetyl-CoA synthetase: acs (SSON_4250).
* Ethanol <=> Acetaldehyde. Ethanol + NADP+ <=> Acetaldehyde + NADPH + H+ (R00746, EC 1.1.1.2). Catalysed by alcohol/geraniol dehydrogenase (NADP+): yjgB (SSON_4454); alcohol dehydrogenase (NADP+): yahK (SSON_0308).
* Ethanol <=> Acetaldehyde. Ethanol + NAD+ <=> Acetaldehyde + NADH + H+ (R00754, EC 1.1.1.1). Catalysed by S-(hydroxymethyl)glutathione dehydrogenase / alcohol dehydrogenase: adhC (SSON_0335); alcohol dehydrogenase: eutG (SSON_2533); acetaldehyde dehydrogenase / alcohol dehydrogenase: adhE (SSON_1939).
* D-Glucose 1-phosphate => alpha-D-Glucose. D-Glucose 1-phosphate + H2O <=> alpha-D-Glucose + Orthophosphate (R00947, EC 3.1.3.10). Catalysed by glucose-1-phosphatase: agp (SSON_1012); glucose-1-phosphatase: yihX (SSON_4054).
* D-Glucose 1-phosphate <=> alpha-D-Glucose 6-phosphate (R00959, EC 5.4.2.2). Catalysed by phosphoglucomutase: pgm (SSON_0642).
* D-Glucose => alpha-D-Glucose 6-phosphate. Protein N(pi)-phospho-L-histidine + D-Glucose <=> Protein histidine + alpha-D-Glucose 6-phosphate (R02738, EC 2.7.1.199). Catalysed by sugar PTS system EIIA component: crr (SSON_2506); glucose PTS system EIICB or EIICBA component: ptsG (SSON_1121); maltose/glucose PTS system EIICB component: malX (SSON_1537).
* Salicin => Salicin 6-phosphate. Protein N(pi)-phospho-L-histidine + Salicin <=> Protein histidine + Salicin 6-phosphate (R04394, EC 2.7.1.-). Catalysed by beta-glucoside (arbutin/salicin/cellobiose) PTS system EIICB component: ascF (SSON_2859); sugar PTS system EIIA component: crr.
* Salicin 6-phosphate => beta-D-Glucose 6-phosphate. Salicin 6-phosphate + H2O <=> Salicyl alcohol + beta-D-Glucose 6-phosphate (R05134, EC 3.2.1.86). Catalysed by 6-phospho-beta-glucosidase: celF (SSON_1424); 6-phospho-beta-glucosidase: ascB (SSON_2860), bglA (SSON_3054), SSON_1595.
* Arbutin => Arbutin 6-phosphate. Protein N(pi)-phospho-L-histidine + Arbutin <=> Protein histidine + Arbutin 6-phosphate (R05132, EC 2.7.1.-). Catalysed by beta-glucoside (arbutin/salicin/cellobiose) PTS system EIICB component: ascF; sugar PTS system EIIA component: crr.
* Arbutin 6-phosphate => beta-D-Glucose 6-phosphate. Arbutin 6-phosphate + H2O <=> Hydroquinone + beta-D-Glucose 6-phosphate (R05133, EC 3.2.1.86). Catalysed by 6-phospho-beta-glucosidase: celF; 6-phospho-beta-glucosidase: ascB, bglA, SSON_1595.

The pathway described above: Glycolysis / Gluconeogenesis - Shigella sonnei Ss046
KEGG pathway ssn00010
Class: Metabolism > Carbohydrate metabolism

Glycolysis is the process of converting glucose into pyruvate and generating small amounts of ATP (energy) and NADH (reducing power). It is a central pathway that produces important precursor metabolites: six-carbon compounds of glucose-6P and fructose-6P and three-carbon compounds of glycerone-P, glyceraldehyde-3P, glycerate-3P, phosphoenolpyruvate, and pyruvate. Acetyl-CoA, another important precursor metabolite, is produced by oxidative decarboxylation of pyruvate. When the enzyme genes of this pathway are examined in completely sequenced genomes, the reaction steps of three-carbon compounds from glycerone-P to pyruvate form a conserved core module, which is found in almost all organisms and which sometimes contains operon structures in bacterial genomes. Gluconeogenesis is a synthesis pathway of glucose from noncarbohydrate precursors. It is essentially a reversal of glycolysis with minor variations of alternative paths.

Modules complete in this genome:
* Glycolysis, core module involving three-carbon compounds (M00002)
* Gluconeogenesis, oxaloacetate => fructose-6P (M00003)
* Glycolysis (Embden-Meyerhof pathway), glucose => pyruvate (M00001)
* Pyruvate oxidation, pyruvate => acetyl-CoA (M00307)
